Protein biosynthesis > translation elongation > eEF2 mRNA-translocation factor activity > regulatory eEF2 diphthamide-modification > diphthine methyl ester synthase (DPH5)
Petunia axillaris, MapMan bin assignment (PLAZA 5.0)

Identifier: 17.5.2.2.5
Parent bin: Protein biosynthesis > translation elongation > eEF2 mRNA-translocation factor activity > regulatory eEF2 diphthamide-modification

Genes assigned to this bin (1):
- Peaxi162Scf00438g00626
